Pathway: Basal transcription factors - Alligator mississippiensis (American alligator)
KEGG pathway amj03022
Organism: Alligator mississippiensis (American alligator) (Eukaryotes > Animals > Reptiles > Crocodylia)
Derived from the reference map by orthology, which does not show that the pathway is active here.
Class: Genetic Information Processing > Transcription

[Genes]
  CDK7 (102572082): cyclin dependent kinase 7 [K02202; EC 2.7.11.22, 2.7.11.23]
  TBPL2 (102566345): TATA-box binding protein like 2 [K03120]
  TBP (102573683): TATA-box binding protein [K03120]
  TBPL1 (102576649): TATA-box binding protein like 1 [K03120]
  GTF2I (102577123): transcription initiation factor TFII-I [K03121]
  GTF2A1L (106737224): transcription initiation factor TFIIA large subunit [K03122]
  GTF2A2 (102563475): transcription initiation factor TFIIA small subunit [K03123]
  GTF2B (102574398): transcription initiation factor TFIIB [K03124]
  TAF1 (102571688): transcription initiation factor TFIID subunit 1 [K03125; EC 2.3.1.48, 2.7.11.1]
  TAF12 (102576302): transcription initiation factor TFIID subunit 12 [K03126]
  TAF13 (102564948): transcription initiation factor TFIID subunit 13 [K03127]
  TAF2 (102566603): transcription initiation factor TFIID subunit 2 [K03128]
  TAF4 (102559199): transcription initiation factor TFIID subunit 4 [K03129]
  102562823: transcription initiation factor TFIID subunit 4 [K03129]
  TAF4B (102570113): transcription initiation factor TFIID subunit 4 [K03129]
  TAF5 (102559349): transcription initiation factor TFIID subunit 5 [K03130]
  TAF5L (102562807): transcription initiation factor TFIID subunit 5 [K03130]
  TAF6L (102563678): transcription initiation factor TFIID subunit 6 [K03131]
  TAF6 (106737272): transcription initiation factor TFIID subunit 6 [K03131]
  TAF7L (102562007): transcription initiation factor TFIID subunit 7 [K03132]
  TAF10 (102560338): transcription initiation factor TFIID subunit 10 [K03134]
  TAF11 (102569736): transcription initiation factor TFIID subunit 11 [K03135]
  GTF2E1 (102564493): transcription initiation factor TFIIE subunit alpha [K03136]
  GTF2E2 (102564572): transcription initiation factor TFIIE subunit beta [K03137]
  GTF2F1 (102573873): transcription initiation factor TFIIF subunit alpha [K03138]
  GTF2F2 (102572609): transcription initiation factor TFIIF subunit beta [K03139; EC 5.6.2.-]
  GTF2H1 (102559618): transcription initiation factor TFIIH subunit 1 [K03141]
  GTF2H2 (102560483): transcription initiation factor TFIIH subunit 2 [K03142]
  GTF2H3 (102572859): transcription initiation factor TFIIH subunit 3 [K03143]
  GTF2H4 (102562719): transcription initiation factor TFIIH subunit 4 [K03144]
  CCNH (102557715): cyclin H [K06634]
  MNAT1 (102560162): CDK-activating kinase assembly factor MAT1 [K10842]
  ERCC3 (102576584): DNA excision repair protein ERCC-3 [K10843; EC 5.6.2.4]
  ERCC2 (102572247): DNA excision repair protein ERCC-2 [K10844; EC 5.6.2.3]
  GTF2H5 (102563147): TFIIH basal transcription factor complex TTD-A subunit [K10845]
  TAF9B (102565049): transcription initiation factor TFIID subunit 9 [K14535]
  TAF8 (102560056): transcription initiation factor TFIID subunit 8 [K14649]
  TAF3 (102561170): transcription initiation factor TFIID subunit 3 [K14650]
  TAF15 (102577376): TATA-binding protein-associated factor 2N [K14651]
